AMP biosynthesis via salvage pathway in Klebsiella indica

Class: Purine metabolism. Proteins placed by automatic annotation (unreviewed entries).

Sub-pathway: AMP from ADP
Step 1 of 1: adenylate kinase (EC 2.7.4.3). Genes: adk (FE839_00325, A0A5R9LQ49)
  AMP + ATP = 2 ADP [RHEA:12973]

Sub-pathway: AMP from adenine
Step 1 of 1: adenine phosphoribosyltransferase (EC 2.4.2.7). Genes: apt (FE839_00350, A0A5R9LQ07)
  AMP + diphosphate = 5-phospho-alpha-D-ribose 1-diphosphate + adenine [RHEA:16609]
